One subsystem of AGORA2 Bacteroides uniformis ERR2221281, a genome-scale metabolic model of Bacteroides uniformis ERR2221281, version 2.01: 4 reactions and 6 genes.

1. Oxaloacetate Decarboxylase, EC 1.1.1.38, 1.1.1.40, 4.1.1.-, 4.1.1.3
   proton + Oxaloacetate => Carbon dioxide + Pyruvate  (cytosol)
   Genes: ERR2221281.contigs.RAST.CDS.2965 or (ERR2221281.contigs.RAST.CDS.1878 or ERR2221281.contigs.RAST.CDS.2966) or ERR2221281.contigs.RAST.CDS.2967
   KEGG R00219; MetaNetX MNXR102097

2. ATP:(R)-Glycerate 3-Phosphotransferase Ec:2.7.1.31
   ATP + D-glycerate => 3-Phospho-D-glycerate + ADP + proton  (cytosol)
   Genes: ERR2221281.contigs.RAST.CDS.3570
   MetaNetX MNXR2756

3. Isocitrate:NADP+ Oxidoreductase (Decarboxylating) Ec:1.1.1.42
   Isocitrate + Nicotinamide adenine dinucleotide phosphate <=> oxalatosuccinate(3-) + proton + Nicotinamide adenine dinucleotide phosphate - reduced  (cytosol)
   Genes: ERR2221281.contigs.RAST.CDS.642
   KEGG R01899; MetaNetX MNXR105340

4. Oxalosuccinate:NADP+ Oxidoreductase (Decarboxylating) Ec:1.1.1.42
   oxalatosuccinate(3-) + proton => 2-Oxoglutarate + Carbon dioxide  (cytosol)
   Genes: ERR2221281.contigs.RAST.CDS.642
   KEGG R00268; MetaNetX MNXR105305

Genes: ERR2221281.contigs.RAST.CDS.2965, ERR2221281.contigs.RAST.CDS.1878, ERR2221281.contigs.RAST.CDS.2966, ERR2221281.contigs.RAST.CDS.2967, ERR2221281.contigs.RAST.CDS.642, ERR2221281.contigs.RAST.CDS.3570

Subsystem: Unassigned